DNA damage response > base excision repair (BER) > DNA repair protein (XRCC1)
Triticum aestivum, MapMan bin assignment (PLAZA 5.0)

Identifier: 14.5.7
Parent bin: DNA damage response > base excision repair (BER)

Genes assigned to this bin (3):
- LOC123087989 (DNA-repair protein XRCC1)
- LOC123151422 (DNA-repair protein XRCC1)
- LOC123166924 (DNA-repair protein XRCC1)
